Organism: Ananas comosus
Source: MapMan bin assignment (PLAZA 5.0)

Genes assigned to this bin (1):
- LOC109723532 (30S ribosomal protein 3-1, chloroplastic-like)

MapMan bin: Protein biosynthesis > organelle machinery > plastidial ribosome > small ribosomal subunit proteome > component psPSRP3
Identifier: 17.7.2.2.23
Parent bin: Protein biosynthesis > organelle machinery > plastidial ribosome > small ribosomal subunit proteome
